Phosphatidylglycerol biosynthesis in Brachypodium distachyon

Organism: Brachypodium distachyon. PlantSEED functional roles with their genes and reactions; genes were assigned by protein similarity to curated Arabidopsis enzymes.

Glycerol-3-phosphate dehydrogenase [NAD+] (EC 1.1.1.8)
  genes: Bradi1g53747.1, Bradi2g21150.2, Bradi2g52570.1, Bradi2g60390.3, Bradi2g62020.1
  NAD + Glycerol-3-phosphate <=> NADH + H+ + Glycerone-phosphate
Glycerol-3-phosphate acyltransferase (EC 2.3.1.15)
  genes: Bradi1g25790.1, Bradi2g11450.1, Bradi2g41702.1, Bradi1g02805.1, Bradi2g44377.1, Bradi3g34260.1
  Glycerol-3-phosphate + Acyl-[acyl-carrier protein] <=> ACP + ACYL-SN-GLYCEROL-3P
  Glycerol-3-phosphate + Palmitoyl-CoA <=> CoA + 1-Palmitoylglycerol 3-phosphate
  Glycerol-3-phosphate + strcoa <=> CoA + 1-octadecanoyl-sn-glycerol 3-phosphate
1-acyl-sn-glycerol-3-phosphate acyltransferase (EC 2.3.1.51)
  genes: Bradi4g35382.1, Bradi4g06330.1, Bradi4g12190.1, Bradi2g20650.4, Bradi2g28060.1, Bradi2g11730.2, Bradi3g29900.2, Bradi5g25400.1
  Acyl-[acyl-carrier protein] + ACYL-SN-GLYCEROL-3P <=> ACP + L-PHOSPHATIDATE
  Palmitoyl-CoA + 1-Palmitoylglycerol 3-phosphate <=> CoA + dipalmitoyl phosphatidate
Phosphatidate cytidylyltransferase (EC 2.7.7.41)
  genes: Bradi3g02640.1, Bradi1g05050.1, Bradi2g50390.1
  CTP + H+ + dipalmitoyl phosphatidate <=> PPi + CDP-1,2-dipalmitoylglycerol
  CTP + H+ + 1,2-(9Z-octadecenoyl)-sn-glycero-3-phosphate <=> PPi + CDP-1,2-dioctadecenoylglycerol
CDP-diacylglycerol--glycerol-3-phosphate 3-phosphatidyltransferase (EC 2.7.8.5)
  genes: Bradi1g65950.2
  Glycerol-3-phosphate + CDP-1,2-dipalmitoylglycerol <=> CMP + H+ + 1,2-dipalmitoyl-phosphatidylglycerol-phosphate
  Glycerol-3-phosphate + CDP-1-18:1(9Z)-2-16:0-glycerol <=> CMP + H+ + phosphatidylglycerophosphate (1-18:1(9Z), 2-16:1)

Class: Lipids

MetaCyc pathways covered: CDP-diacylglycerol biosynthesis I; CDP-diacylglycerol biosynthesis II; phosphatidylglycerol biosynthesis I (plastidic); phosphatidylglycerol biosynthesis II (non-plastidic)